EMBL GEMs Luminiphilus syltensis NOR5 1B: genome-scale metabolic model of Luminiphilus syltensis NOR5 1B
Built automatically with CarveMe from the RefSeq genome (Machado et al. 2018, PMID 30192979).

The model has 1502 reactions, 1137 metabolites and 715 genes. Metabolites by compartment: cytosol 816, periplasm 187, extracellular space 134.
The model file names no subsystems; reactions are grouped by the subsystem or pathway that their identifiers have in BiGG, VMH, KEGG or MetaCyc, so a group may be only a fragment of its pathway.

Subsystems (reactions, genes):
- Glycerophospholipid metabolism: 138, 17
- Exchange and demand reactions: 137, 0
- Cofactor and Prosthetic Group Biosynthesis: 134, 121
- Cell Envelope Biosynthesis: 105, 47
- Transport, Inner Membrane: 100, 24
- Nucleotide Salvage Pathway: 69, 49
- Alternate Carbon Metabolism: 61, 50
- Transport, Outer Membrane Porin: 61, 2
- Lipopolysaccharide Biosynthesis / Recycling: 49, 22
- Membrane Lipid Metabolism: 46, 29
- Transport: 44, 36
- Transport, extracellular: 30, 17
- Arginine and proline metabolism: 27, 26
- Murein Recycling: 25, 17
- Inorganic Ion Transport and Metabolism: 25, 18
- Oxidative Phosphorylation: 25, 43
- PHAs Metabolism: 24, 3
- Valine, leucine, and isoleucine metabolism: 22, 18
- Purine and Pyrimidine Biosynthesis: 20, 21
- Tyrosine, Tryptophan, and Phenylalanine Metabolism: 19, 24
- Transport, Outer Membrane: 18, 5
- Lysine metabolism: 16, 10
- Cysteine Metabolism: 14, 17
- Folate Metabolism: 14, 13
- Methionine Metabolism: 13, 11
- Citric Acid Cycle: 12, 17
- Reactions with no subsystem: 12, 10
- Murein Biosynthesis: 12, 5
- Threonine and Lysine Metabolism: 11, 12
- Pentose phosphate pathway: 11, 10
- Glycolysis / Gluconeogenesis: 11, 17
- Histidine metabolism: 10, 11
- Membrane Metabolism: 10, 1
- Pyruvate metabolism: 9, 11
- Nitrogen metabolism: 8, 7
- Glycine and Serine Metabolism: 8, 13
- 4 hydroxyphenylacetate catabolism: 7, 6
- Aromatic Compounds Degradation, B Ketoadipate pathway: 6, 2
- Alanine and Aspartate Metabolism: 6, 8
- Aromatic Compound degradation: 5, 2
- Glutamate metabolism: 5, 6
- Anaplerotic Reactions: 5, 5
- Lipids: 4, 2
- Carbohydrates and related molecules: 4, 3
- Glycine, serine and threonine metabolism: 4, 2
- Amino acids and related molecules: 4, 2
- Fatty acid activation: 4, 3
- Glycine, serine, alanine, and threonine metabolism: 4, 4
- Methylglyoxal Metabolism: 4, 5
- NAD Metabolism: 4, 4
- Glycolysis: 3, 1
- Aromatic Acid Breakdown: 3, 1
- Fatty Acid Degradation: 3, 6
- Propanoate metabolism: 3, 4
- Butanoate metabolism: 3, 3
- TCA cycle: 3, 4
- Amino Acid Metabolism: 3, 4
- Other Amino Acid Metabolism: 3, 5
- Folate biosynthesis: 3, 2
- Fatty Acid Metabolism: 3, 0
- Glyoxylate Metabolism: 3, 2
- Vitamins and Cofactor Biosynthesis: 2, 2
- Nucleotides and nucleic acids: 2, 1
- Glycerolipid metabolism: 2, 2
- Purine metabolism: 2, 0
- Alternate Carbon and Nitrogen source, Amines and Polyamines Metabolism: 2, 2
- Membrane bioenergetics: 2, 2
- Riboflavin metabolism: 2, 4
- Fructose and mannose metabolism: 2, 1
- Glyoxylate and dicarboxylate metabolism: 2, 2
- Glutathione metabolism: 2, 4
- Tyrosine metabolism: 2, 2
- Biomass and maintenance functions: 2, 3
- Gluconeogenesis: 2, 2
- Respiration: 2, 2
- Benzoate degradation: 1, 1
- Coenzymes and prosthetic groups: 1, 0
- IMP Biosynthesis: 1, 2
- Stickland Reaction: 1, 1
- Redox Metabolism: 1, 1
- Ubiquinone Biosynthesis: 1, 1
- Transport, ABC system: 1, 0
- Pyrimidine metabolism: 1, 1
- Phenylacetyl-CoA pathway: 1, 4
- Valine, leucine and isoleucine degradation: 1, 0
- Fatty acid synthesis: 1, 0
- Methane metabolism: 1, 0
- Calvin cycle/Pentose phosphate pathway: 1, 1
- Putative Transporters: 1, 0
- Polyprenyl Metabolism: 1, 1
- 1 2 Propanediol Catabolism: 1, 0
- Other: 1, 0
- Phenylalanine metabolism: 1, 0
- Vitamin B6 metabolism: 1, 3
- Pyridoxine Metabolism: 1, 1
- Nucleotides: 1, 1
- Oxidoreduction of electron transfer metabolites: 1, 1
- Energy Metabolism: 1, 1
- Cofactor and Prosthetic Group Metabolism: 1, 3
- Tryptophan metabolism: 1, 2

Biomass reaction Biomass reaction: 0.000215957 10-Formyltetrahydrofolate + 0.497466 L-Alanine + 0.000215957 S-Adenosyl-L-methionine + 0.286451 L-Arginine + 0.233442 L-Asparagine + 0.233442 L-Aspartate + 52.4155 ATP + 0.00504062 Calcium + 0.00504062 Chloride + 0.000557809 Coenzyme A + 9.68419e-05 Co2+ + 0.129292 CTP + 0.000686609 Cu2+ + 0.0886878 L-Cysteine + 0.0253397 DATP + 0.0261638 DCTP + 0.0261638 DGTP + 0.0253397 DTTP + 0.000215957 Flavin adenine dinucleotide oxidized + 0.00650293 Fe2+ + 0.00756142 Fe3+ + 0.254849 L-Glutamine + 0.254849 L-Glutamate + 0.59329 Glycine + 0.208303 GTP + 47.0666 H2O + 0.0917461 L-Histidine + 0.281354 L-Isoleucine + 0.189029 Potassium + 0.436303 L-Leucine + 0.332324 L-Lysine + 0.148832 L-Methionine + 0.00840103 Magnesium + 0.000215957 5,10-Methylenetetrahydrofolate + 0.000669178 Mn2+ + 9.68419e-05 Menaquinol 8 + 0.00177318 Nicotinamide adenine dinucleotide + 0.000432883 Nicotinamide adenine dinucleotide phosphate + 0.179414 L-Phenylalanine + 0.214074 L-Proline + 0.000215957 Pyridoxal 5'-phosphate + 0.000215957 Riboflavin + 0.208977 L-Serine + 0.004201 Sulfate + 0.000215957 5,6,7,8-Tetrahydrofolate + 0.000215957 Thiamine diphosphate + 0.245675 L-Threonine + 0.0550478 L-Tryptophan + 0.133541 L-Tyrosine + 0.0968419 Undecaprenyl-diphospho-N-acetylmuramoyl-(N-acetylglucosamine)-L-ala-D-glu-meso-2,6-diaminopimeloyl-D-ala-D-ala + 0.139553 UTP + 0.409798 L-Valine + 0.000330231 Zinc => 52.2462 ADP + 52.2462 H+ + 52.242 Phosphate + 0.749462 Diphosphate